Pathway: Mismatch repair - Pseudalgibacter alginicilyticus
KEGG pathway ahz03430
Organism: Pseudalgibacter alginicilyticus (Prokaryotes > Bacteria > Bacteroidota > Pseudalgibacter)
The steps and any description are KEGG's general ones. This genome's genes are matched to them by orthology.
Class: Genetic Information Processing > Replication and repair

## Genes
APS56_13260: DNA mismatch repair protein MutS [K03555]
APS56_02320: DNA mismatch repair protein MutS [K07456]
APS56_14450: DNA mismatch repair protein MutL [K03572]
APS56_00115: ATP-dependent DNA helicase [K03657; EC 5.6.2.4]
APS56_11285: single-stranded-DNA-specific exonuclease RecJ [K07462; EC 3.1.-.-]
APS56_04740: single-stranded DNA-binding protein [K03111]
APS56_07090: single-stranded DNA-binding protein [K03111]
APS56_09315: single-stranded DNA-binding protein [K03111]
APS56_11885: single-stranded DNA-binding protein [K03111]
APS56_12555: DNA polymerase III subunit alpha [K02337; EC 2.7.7.7]
APS56_00460: DNA polymerase III subunit beta [K02338; EC 2.7.7.7]
APS56_01765: DNA polymerase III subunit gamma/tau [K02343; EC 2.7.7.7]
APS56_00160: DNA polymerase III subunit delta [K02340; EC 2.7.7.7]
APS56_10875: DNA polymerase III subunit delta' [K02341; EC 2.7.7.7]
APS56_00780: exonuclease [K02342; EC 2.7.7.7]
APS56_01520: DNA polymerase III subunit epsilon [K02342; EC 2.7.7.7]
APS56_16535: DNA polymerase III subunit epsilon [K02342; EC 2.7.7.7]
APS56_16340: DNA ligase [K01972; EC 6.5.1.2]
APS56_01845: modification methylase [K06223; EC 2.1.1.72]
